Isopentenyl diphosphate biosynthesis via DXP pathway in Streptomyces spectabilis

Class: Isoprenoid biosynthesis. Proteins placed by automatic annotation (unreviewed entries).

Sub-pathway: isopentenyl diphosphate from 1-deoxy-D-xylulose 5-phosphate
Step 1 of 6: 1-deoxy-D-xylulose-5-phosphate reductoisomerase (EC 1.1.1.267). Genes: dxr (FHS40_003232, A0A5P2XJ56)
  2-C-methyl-D-erythritol 4-phosphate + NADP(+) = 1-deoxy-D-xylulose 5-phosphate + NADPH + H(+) [RHEA:13717]
Step 2 of 6: 2-C-methyl-D-erythritol 4-phosphate cytidylyltransferase (EC 2.7.7.60). Genes: ispD (FHS40_005720, A0A5P2X6V6)
  2-C-methyl-D-erythritol 4-phosphate + CTP + H(+) = 4-CDP-2-C-methyl-D-erythritol + diphosphate [RHEA:13429]
Step 3 of 6: 4-(cytidine 5'-diphospho)-2-C-methyl-D-erythritol kinase (EC 2.7.1.148). Genes: ispE (FHS40_006922, A0A5P2X643)
  4-CDP-2-C-methyl-D-erythritol + ATP = 4-CDP-2-C-methyl-D-erythritol 2-phosphate + ADP + H(+) [RHEA:18437]
Step 4 of 6: 2-C-methyl-D-erythritol 2,4-cyclodiphosphate synthase (EC 4.6.1.12). Genes: ispF (FHS40_005721, A0A5P2XE24)
  4-CDP-2-C-methyl-D-erythritol 2-phosphate = 2-C-methyl-D-erythritol 2,4-cyclic diphosphate + CMP [RHEA:23864]
Step 5 of 6: (E)-4-hydroxy-3-methylbut-2-enyl-diphosphate synthase (flavodoxin) (EC 1.17.7.3). Genes: ispG (FHS40_009102, A0A7W8B6Y6), ispG (FHS40_009213, A0A7W8F042)
  (2E)-4-hydroxy-3-methylbut-2-enyl diphosphate + oxidized [flavodoxin] + H2O + 2 H(+) = 2-C-methyl-D-erythritol 2,4-cyclic diphosphate + reduced [flavodoxin] [RHEA:43604]
